A KEGG organism pathway
Organism: Aricia agestis (brown argus) (Eukaryotes > Animals > Insects > Lepidoptera)
Derived from the reference map by orthology, which does not show that the pathway is active here.

Reaction sequence 1
1. Pyruvate + Thiamin diphosphate => 2-(alpha-Hydroxyethyl)thiamine diphosphate. Pyruvate + Thiamin diphosphate <=> 2-(alpha-Hydroxyethyl)thiamine diphosphate + CO2 (R00014, EC 1.2.4.1). Catalysed by pyruvate dehydrogenase E1 component subunit alpha: L(b002) (121726537); pyruvate dehydrogenase E1 component subunit beta: Pdhb (121725333).
2. 2-(alpha-Hydroxyethyl)thiamine diphosphate + Enzyme N6-(lipoyl)lysine <=> [Dihydrolipoyllysine-residue acetyltransferase] S-acetyldihydrolipoyllysine + Thiamin diphosphate (R03270, EC 1.2.4.1). Catalysed by pyruvate dehydrogenase E1 component subunit alpha: L(b002); pyruvate dehydrogenase E1 component subunit beta: Pdhb.
3. [Dihydrolipoyllysine-residue acetyltransferase] S-acetyldihydrolipoyllysine <=> Acetyl-CoA + Enzyme N6-(dihydrolipoyl)lysine. Acetyl-CoA + Enzyme N6-(dihydrolipoyl)lysine <=> CoA + [Dihydrolipoyllysine-residue acetyltransferase] S-acetyldihydrolipoyllysine (R02569, EC 2.3.1.12). Catalysed by pyruvate dehydrogenase E2 component (dihydrolipoyllysine-residue acetyltransferase): muc (121735229).
Alternative to steps 1-3: Pyruvate => Acetyl-CoA. Pyruvate + CoA + NAD+ <=> Acetyl-CoA + CO2 + NADH + H+ (R00209, EC 1.2.1.104). Catalysed by pyruvate dehydrogenase E1 component subunit alpha: L(b002); pyruvate dehydrogenase E1 component subunit beta: Pdhb; dihydrolipoyl dehydrogenase: DLDH (121731372); pyruvate dehydrogenase E2 component (dihydrolipoyllysine-residue acetyltransferase): muc.
4. Enzyme N6-(dihydrolipoyl)lysine <=> Enzyme N6-(lipoyl)lysine. Enzyme N6-(dihydrolipoyl)lysine + NAD+ <=> Enzyme N6-(lipoyl)lysine + NADH + H+ (R07618, EC 1.8.1.4). Catalysed by dihydrolipoyl dehydrogenase: DLDH.

Further reactions
(S)-Malate <=> Pyruvate + CO2. (S)-Malate + NADP+ <=> Pyruvate + CO2 + NADPH + H+ (R00216, EC 1.1.1.40). Catalysed by malate dehydrogenase (oxaloacetate-decarboxylating)(NADP+): Men-b (121740364), 121725407.
Oxaloacetate <=> (S)-Malate. (S)-Malate + NAD+ <=> Oxaloacetate + NADH + H+ (R00342, EC 1.1.1.37). Catalysed by malate dehydrogenase: Mdh1 (121738840); malate dehydrogenase: Mdh2 (121728345).
Phosphoenolpyruvate => Pyruvate. ATP + Pyruvate <=> ADP + Phosphoenolpyruvate (R00200, EC 2.7.1.40). Catalysed by pyruvate kinase: 121725705, 121726865, 121726948, 121727133.
Acetyl phosphate => Acetate. Acetyl phosphate + H2O <=> Acetate + Orthophosphate (R00317, EC 3.6.1.7). Catalysed by acylphosphatase: 121733271, 121733533, 121739460.
Acetate <=> Acetyl adenylate. ATP + Acetate <=> Diphosphate + Acetyl adenylate (R00316, EC 6.2.1.1). Catalysed by acetyl-CoA synthetase: AcCoAS (121738815).
Acetyl adenylate <=> Acetyl-CoA. Acetyl adenylate + CoA <=> AMP + Acetyl-CoA (R00236, EC 6.2.1.1). Catalysed by acetyl-CoA synthetase: AcCoAS.
Acetyl-CoA => Acetoacetyl-CoA. 2 Acetyl-CoA <=> CoA + Acetoacetyl-CoA (R00238, EC 2.3.1.9). Catalysed by acetyl-CoA C-acetyltransferase: Acat1 (121733570).
Pyruvate => Oxaloacetate. ATP + Pyruvate + HCO3- <=> ADP + Orthophosphate + Oxaloacetate (R00344, EC 6.4.1.1). Catalysed by pyruvate carboxylase: PCB (121734955).
Acetyl-CoA => Malonyl-CoA. ATP + Acetyl-CoA + HCO3- <=> ADP + Orthophosphate + Malonyl-CoA (R00742, EC 6.4.1.2). Catalysed by acetyl-CoA carboxylase / biotin carboxylase 1: ACC (121727024).
Phosphoenolpyruvate => Pyruvate. Nucleoside triphosphate + Pyruvate <=> NDP + Phosphoenolpyruvate (R02320, EC 2.7.1.40). Catalysed by pyruvate kinase: 121725705, 121726865, 121726948, 121727133.
Oxaloacetate <=> Phosphoenolpyruvate. GTP + Oxaloacetate <=> GDP + Phosphoenolpyruvate + CO2 (R00431, EC 4.1.1.32). Catalysed by phosphoenolpyruvate carboxykinase (GTP): 121730562.
Oxaloacetate <=> Phosphoenolpyruvate. ITP + Oxaloacetate <=> IDP + Phosphoenolpyruvate + CO2 (R00726, EC 4.1.1.32). Catalysed by phosphoenolpyruvate carboxykinase (GTP): 121730562.
(S)-Malate <=> Fumarate. (S)-Malate <=> Fumarate + H2O (R01082, EC 4.2.1.2). Catalysed by fumarate hydratase, class II: 121734678.
(S)-Lactate <=> Pyruvate. (S)-Lactate + NAD+ <=> Pyruvate + NADH + H+ (R00703, EC 1.1.1.27). Catalysed by L-lactate dehydrogenase: Ldh (121738666).
Ethanol <=> Acetaldehyde. Ethanol + NADP+ <=> Acetaldehyde + NADPH + H+ (R00746, EC 1.1.1.2). Catalysed by alcohol dehydrogenase (NADP+): 121725988.
Acetaldehyde <=> Acetate. Acetaldehyde + NAD+ + H2O <=> Acetate + NADH + H+ (R00710, EC 1.2.1.3). Catalysed by aldehyde dehydrogenase (NAD+): Aldh (121734511), 121739975, 121739976, 121727004, Aldh-III (121737051); aldehyde dehydrogenase family 7 member A1: Aldh7A1 (121731558).
Ethanol <=> Acetaldehyde. Ethanol + NAD+ <=> Acetaldehyde + NADH + H+ (R00754, EC 1.1.1.1). Catalysed by S-(hydroxymethyl)glutathione dehydrogenase / alcohol dehydrogenase: Fdh (121739111).
(R)-S-Lactoylglutathione => (R)-Lactate. (R)-S-Lactoylglutathione + H2O <=> Glutathione + (R)-Lactate (R01736, EC 3.1.2.6). Catalysed by hydroxyacylglutathione hydrolase: tzn (121732272).
(R)-Lactaldehyde <=> Methylglyoxal. (R)-Lactaldehyde + NAD+ <=> Methylglyoxal + NADH + H+ (R02527, EC 1.1.1.79). Catalysed by glyoxylate/hydroxypyruvate reductase: 121735484, 121735490, 121735556.
(R)-S-Lactoylglutathione <=> Methylglyoxal. (R)-S-Lactoylglutathione <=> Glutathione + Methylglyoxal (R02530, EC 4.4.1.5). Catalysed by lactoylglutathione lyase: Glo1 (121738179).

The pathway described above: Pyruvate metabolism - Aricia agestis (brown argus)
KEGG pathway aage00620
Class: Metabolism > Carbohydrate metabolism

Modules complete in this genome
Pyruvate oxidation, pyruvate => acetyl-CoA (M00307)
